Isopentenyl diphosphate biosynthesis via mevalonate pathway in Plicaturopsis crispa FD-325 SS-3

Class: Isoprenoid biosynthesis. Proteins placed by automatic annotation (unreviewed entries).

Sub-pathway: isopentenyl diphosphate from (R)-mevalonate
Step 2 of 3: phosphomevalonate kinase (EC 2.7.4.2). Genes: PLICRDRAFT_677387 (A0A0C9SVP7)
  (R)-5-phosphomevalonate + ATP = (R)-5-diphosphomevalonate + ADP [RHEA:16341]

Not placed at a step:
Other members. Genes: PLICRDRAFT_180314 (A0A0C9T5Y6)
